L-tryptophan degradation via kynurenine pathway in Streptomyces paromomycinus

Class: Amino-acid degradation. Proteins placed by automatic annotation (unreviewed entries).

Sub-pathway: L-kynurenine from L-tryptophan
Step 1 of 2: tryptophan 2,3-dioxygenase (EC 1.13.11.11). Genes: kynA (GKJPGBOP_04341, A0A401W5M9)
  L-tryptophan + O2 = N-formyl-L-kynurenine [RHEA:24536]
